EMBL GEMs Nereida ignava CECT 5292: Valine, leucine and isoleucine degradation
Organism: Nereida ignava CECT 5292
3 reactions and 3 genes.
The model file names no subsystems; reactions are grouped by the subsystem or pathway that their identifiers have in BiGG, VMH, KEGG or MetaCyc, so a group may be only a fragment of its pathway.

1. 2 Methylprop 2 enoyl CoA  2 Methylbut 2 enoyl CoA (ECOAH9ir), EC 4.2.1.17
   H2O + Trans-2-Methylbut-2-enoyl-CoA <-> (S)-3-Hydroxy-2-methylbutyryl-CoA  (cytosol)
   Genes: WP_048597587.1 or WP_048599591.1

2. 3 hydroxyacyl CoA dehydrogenase  2 Methylacetoacetyl CoA (HACD9), EC 1.1.1.35
   Nicotinamide adenine dinucleotide + (S)-3-Hydroxy-2-methylbutyryl-CoA <-> H+ + Nicotinamide adenine dinucleotide - reduced + 2-Methyl-3-acetoacetyl-CoA  (cytosol)

3. 2-Methylacetyl-CoA thiolase (MACCOAT), EC 2.3.1.9
   Coenzyme A + 2-Methyl-3-acetoacetyl-CoA -> Acetyl-CoA + Propanoyl-CoA  (cytosol)
   Genes: WP_048598855.1

Genes: WP_048597587.1, WP_048599591.1, WP_048598855.1